Trehalose biosynthesis in Hyphomonas pacifica

Class: Glycan biosynthesis. Proteins placed by automatic annotation (unreviewed entries).

Member: trehalose-phosphatase (EC 3.1.3.12). Genes: HY3_00075 (A0A8B2PYH6)
  alpha,alpha-trehalose 6-phosphate + H2O = alpha,alpha-trehalose + phosphate [RHEA:23420]
